Cell cycle organisation > DNA replication > preinitiation > MCM replicative DNA helicase complex > associated component ETG1
Cucumis sativus L., MapMan bin assignment (PLAZA 5.0)

Identifier: 13.2.1.2.7
Parent bin: Cell cycle organisation > DNA replication > preinitiation > MCM replicative DNA helicase complex

Genes assigned to this bin (1):
- CsaV3_6G002240
